Organism: Pseudorhizobium flavum. Proteins placed by automatic annotation (unreviewed entries).

Sub-pathway: 1,4-dihydroxy-2-naphthoate from chorismate
Step 6 of 7: 1,4-dihydroxy-2-naphthoyl-CoA synthase (EC 4.1.3.36). Genes: menB (HNQ75_003916, A0A7W9Z0R2), menB (HNQ75_003966, A0A7W9Z0V4)
  2-succinylbenzoyl-CoA + H(+) = 1,4-dihydroxy-2-naphthoyl-CoA + H2O [RHEA:26562]

Pathway: 1,4-dihydroxy-2-naphthoate biosynthesis (quinol/quinone metabolism) in Pseudorhizobium flavum.
